Tyrosine, Tryptophan, and Phenylalanine Metabolism in Alloactinosynnema iranicum IBRC M 10403
Subsystem of EMBL GEMs Alloactinosynnema iranicum IBRC M 10403, a genome-scale metabolic model of Alloactinosynnema iranicum IBRC M 10403. It holds 22 reactions and 24 genes.
The model file names no subsystems; reactions are grouped by the subsystem or pathway that their identifiers have in BiGG, VMH, KEGG or MetaCyc, so a group may be only a fragment of its pathway.

1. 3-deoxy-D-arabino-heptulosonate 7-phosphate synthetase (DDPA), EC 2.5.1.54
   D-Erythrose 4-phosphate + H2O + Phosphoenolpyruvate -> 2-Dehydro-3-deoxy-D-arabino-heptonate 7-phosphate + Phosphate  (cytosol)
   Genes: WP_091449289.1

2. 3-dehydroquinate synthase (DHQS), EC 4.2.3.4
   2-Dehydro-3-deoxy-D-arabino-heptonate 7-phosphate -> 3-Dehydroquinate + Phosphate  (cytosol)
   Genes: WP_091449698.1

3. 3-dehydroquinate dehydratase, irreversible (DHQTi), EC 4.2.1.10
   3-Dehydroquinate -> 3-Dehydroshikimate + H2O  (cytosol)
   Genes: WP_091449621.1

4. Shikimate dehydrogenase (SHK3Dr), EC 1.1.1.282
   3-Dehydroshikimate + H+ + NADPH <-> NADP+ + Shikimate  (cytosol)
   Genes: WP_091449617.1

5. Shikimate kinase (SHKK), EC 2.7.1.71
   ATP + Shikimate -> ADP + H+ + Shikimate 5-phosphate  (cytosol)
   Genes: WP_091449620.1

6. 3-phosphoshikimate 1-carboxyvinyltransferase (PSCVT), EC 2.5.1.19
   Phosphoenolpyruvate + Shikimate 5-phosphate <-> 5-O-(1-Carboxyvinyl)-3-phosphoshikimate + Phosphate  (cytosol)
   Genes: WP_091452271.1

7. Chorismate synthase (CHORS), EC 4.2.3.5
   5-O-(1-Carboxyvinyl)-3-phosphoshikimate -> Chorismate + Phosphate  (cytosol)
   Genes: WP_091449619.1

8. Anthranilate synthase (ANS), EC 4.1.3.27
   Chorismate + L-Glutamine -> Anthranilate + L-Glutamate + H+ + Pyruvate  (cytosol)
   Genes: WP_091448204.1 or WP_091455809.1

9. Anthranilate phosphoribosyltransferase (ANPRT), EC 2.4.2.18
   Anthranilate + 5-Phospho-alpha-D-ribose 1-diphosphate -> Diphosphate + N-(5-Phospho-D-ribosyl)anthranilate  (cytosol)
   Genes: WP_091449093.1

10. Phosphoribosylanthranilate isomerase (irreversible) (PRAIi), EC 5.3.1.24
   N-(5-Phospho-D-ribosyl)anthranilate -> 1-(2-Carboxyphenylamino)-1-deoxy-D-ribulose 5-phosphate  (cytosol)
   Genes: WP_091448218.1 or WP_091449422.1

11. Indole-3-glycerol-phosphate synthase (IGPS), EC 4.1.1.48
   1-(2-Carboxyphenylamino)-1-deoxy-D-ribulose 5-phosphate + H+ -> C'-(3-Indolyl)-glycerol 3-phosphate + CO2 + H2O  (cytosol)
   Genes: WP_091448201.1

12. Tryptophan synthase (indoleglycerol phosphate) (TRPS1), EC 4.2.1.20
   C'-(3-Indolyl)-glycerol 3-phosphate + L-Serine -> Glyceraldehyde 3-phosphate + H2O + L-Tryptophan  (cytosol)
   Genes: WP_091448199.1 and WP_091448788.1

13. Tryptophanase (L-tryptophan) (TRPAS2), EC 4.1.99.1
   H2O + L-Tryptophan <-> Indole + Ammonium + Pyruvate  (cytosol)
   Genes: WP_091450957.1

14. Tryptophan synthase (indole) (TRPS2), EC 4.2.1.20
   Indole + L-Serine -> H2O + L-Tryptophan  (cytosol)
   Genes: WP_091448199.1 and WP_091448788.1

15. Tryptophan synthase (indoleglycerol phosphate) (TRPS3), EC 4.2.1.20
   C'-(3-Indolyl)-glycerol 3-phosphate -> Glyceraldehyde 3-phosphate + Indole  (cytosol)
   Genes: WP_091448199.1 and WP_091448788.1

16. Phenylalanine transaminase (PHETA1), EC 2.6.1.9
   2-Oxoglutarate + L-Phenylalanine <-> L-Glutamate + Phenylpyruvate  (cytosol)
   Genes: WP_091449971.1 or WP_091450442.1 or WP_091454019.1 or WP_091456019.1

17. Tyrosine transaminase (TYRTA), EC 2.6.1.1, 2.6.1.5, 2.6.1.57
   2-Oxoglutarate + L-Tyrosine <-> 3-(4-Hydroxyphenyl)pyruvate + L-Glutamate  (cytosol)
   Genes: WP_091454019.1 or WP_091456019.1

18. Indolepyruvate ferredoxin oxidoreductase (hydroxyphenylpyvurate) (IOR3b)
   3-(4-Hydroxyphenyl)pyruvate + CoA + Ferredoxin (oxidized form 4:2) <-> CO2 + H+ + 4 Hydroxyphenylacetyl CoA C29H42N7O18P3S + Ferredoxin (reduced form 4:2)  (cytosol)

19. Chorismate mutase (CHORM), EC 5.4.99.5
   Chorismate -> Prephenate  (cytosol)
   Genes: WP_091449672.1

20. Prephenate dehydrogenase (PPND), EC 1.3.1.12
   NAD+ + Prephenate -> 3-(4-Hydroxyphenyl)pyruvate + CO2 + NADH  (cytosol)
   Genes: WP_091449719.1

21. Prephenate dehydratase (PPNDH), EC 4.2.1.91
   H+ + Prephenate -> CO2 + H2O + Phenylpyruvate  (cytosol)
   Genes: WP_091449847.1

22. Indole 3 pyruvate decarboxylase (INDPYRD), EC 4.1.1.74
   H+ + Indolepyruvate <-> CO2 + Indole 3 acetaldehyde  (cytosol)
   Genes: WP_091456340.1

Genes: WP_091449093.1, WP_091448204.1, WP_091455809.1, WP_091449672.1, WP_091449619.1, WP_091449289.1, WP_091449698.1, WP_091449621.1, WP_091448201.1, WP_091456340.1, WP_091449971.1, WP_091450442.1, WP_091454019.1, WP_091456019.1, WP_091449719.1, WP_091449847.1, WP_091448218.1, WP_091449422.1, WP_091452271.1, WP_091449617.1, WP_091449620.1, WP_091450957.1, WP_091448199.1, WP_091448788.1